MapMan bin: Coenzyme metabolism > coenzyme A biosynthesis > phosphopantothenoylcysteine decarboxylase
Species: Brachypodium distachyon
Database: MapMan bin assignment (PLAZA 5.0)
Identifier: 7.4.4
Parent bin: Coenzyme metabolism > coenzyme A biosynthesis

Genes assigned to this bin (1):
- LOC100835817 (phosphopantothenoylcysteine decarboxylase)
